A KEGG organism pathway
Organism: Capra hircus (goat) (Eukaryotes > Animals > Mammals > Artiodactyla)
Projected from a reference pathway through KEGG orthologs, so not all of it need apply to this organism.

## Interactions and regulation (reference wiring, genes placed by orthology)
* Key: -> activation, -| inhibition, => induced expression, =| repressed expression, --- binding, -+- dissociation, ..> indirect effect, -/- lost interaction, ... state change.
* CUBN --- AMN
* Cyanocobalamin/Methylcobalamin/Cobamide coenzyme --- the complex of CBLIF + CUBN
* CBLIF --- Cyanocobalamin/Methylcobalamin/Cobamide coenzyme
* CBLIF -+- Cyanocobalamin/Methylcobalamin/Cobamide coenzyme
* Cyanocobalamin/Methylcobalamin/Cobamide coenzyme --- MMACHC
* TCN2 --- Cyanocobalamin/Methylcobalamin/Cobamide coenzyme
* Retinol --- RBP2

## Genes
* LRAT (102183532): lecithin retinol acyltransferase isoform X1 [K00678; EC 2.3.1.135]
* BTD (102179988): biotinidase isoform X1 [K01435; EC 3.5.1.12]
* ABCC1 (102177770): multidrug resistance-associated protein 1 isoform X1 [K05665; EC 7.6.2.3]
* ABCD4 (102189489): ATP-binding cassette sub-family D member 4 isoform X1 [K05678; EC 7.6.2.8]
* 102179867: apolipoprotein A-I [K08757]
* APOA1 (102180141): apolipoprotein A-I [K08757]
* APOA4 (102183707): apolipoprotein A-IV [K08760]
* AWAT2 (102177144): acyl-CoA wax alcohol acyltransferase 2 [K11156; EC 2.3.1.75, 2.3.1.76]
* SCARB1 (102178475): scavenger receptor class B member 1 isoform X1 [K13885]
* PNLIP (102185428): pancreatic triacylglycerol lipase [K14073; EC 3.1.1.3]
* SLC5A6 (102182413): solute carrier family 5 (sodium-dependent multivitamin transporter), member 6 [K14386]
* APOB (102184161): apolipoprotein B-100 [K14462]
* FOLH1B (102190665): putative N-acetylated-alpha-linked acidic dipeptidase [K14592; EC 3.4.17.21]
* SLC19A1 (102174981): solute carrier family 19 (folate transporter), member 1 [K14609]
* SLC19A2 (102169784): solute carrier family 19 (thiamine transporter), member 2/3 [K14610]
* SLC19A3 (102170190): solute carrier family 19 (thiamine transporter), member 2/3 [K14610]
* SLC23A1 (102168627): solute carrier family 23 (nucleobase transporter), member 1 [K14611]
* 102175184: solute carrier family 23 (nucleobase transporter), member 1 [K14611]
* SLC46A1 (102191550): MFS transporter, PCFT/HCP family, solute carrier family 46 (folate transporter), member 1 [K14613]
* CBLIF (102170448): gastric intrinsic factor [K14615]
* CUBN (102180405): cubilin [K14616]
* LMBRD1 (102181516): probable lysosomal cobalamin transporter [K14617]
* MMACHC (102183931): methylmalonic aciduria and homocystinuria type C protein [K14618; EC 1.16.1.6, 2.5.1.151]
* TCN2 (102190723): transcobalamin-2 [K14619]
* SLC52A3 (102174672): riboflavin transporter 2 [K14620]
* PLB1 (102171250): phospholipase B1, membrane-associated isoform X2 [K14621; EC 3.1.1.4, 3.1.1.5]
* RBP2 (102183916): retinol binding protein 2 [K14622]
* AMN (106503396): protein amnionless [K18259]

Name of this pathway: Vitamin digestion and absorption - Capra hircus (goat)
KEGG pathway chx04977
Class: Organismal Systems > Digestive system

Vitamins are a diverse and chemically unrelated group of organic substances that share a common feature of being essential for normal health and well-being. They catalyze numerous biochemical reactions. Because humans and other mammals cannot synthesize these compounds (except for some synthesis of niacin), they must obtain them from exogenous sources via intestinal absorption. Vitamins are classified based on their solubility in water or fat. Most of the water-soluble vitamins are transported across the small intestinal membrane by carrier-mediated mechanisms, but vitamin B12, cobalamin, is transported by a receptor-mediated mechanism. Intestinal absorption of fat-soluble vitamins requires all of the processes needed for fat absorption. After digestion, these vitamins and the products of pancreatic hydrolysis of triglycerides (TG) are emulsified by bile salts to form mixed micelles which are taken up by intestinal enterocytes and incorporated into chylomicrons (CM). CM are then secreted into the lymphatic system, and finally moves into the plasma.
